Organism: Arachis ipaensis
Source: PlantRegMap
Method: promoter scan with the factor's binding motif, no further support

Genes with the motif in their promoter (199):
Araip.007DK, Araip.041RZ, Araip.0475C, Araip.04C4D, Araip.04EXC, Araip.04X9B, Araip.0BN4Y, Araip.0CL7X, Araip.0LZ5T, Araip.0P0QX, Araip.1E7ZD, Araip.1FA5F, Araip.1H3PC, Araip.1K5KM, Araip.1P9A1, Araip.1UL19, Araip.23PL5, Araip.24SUD, Araip.28XCW, Araip.2H9N2, Araip.2JR6I, Araip.2WC5T, Araip.2Z6B5, Araip.30T0R, Araip.31ZB6,
Araip.35HHN, Araip.36XSB, Araip.3KN0A, Araip.3V8U6, Araip.40X13, Araip.413CZ, Araip.41984, Araip.43YQ5, Araip.45872, Araip.4996H, Araip.4DP2E, Araip.4V6RH, Araip.4X7SK, Araip.5B62N, Araip.5E4N3, Araip.5X62T, Araip.5YZ6X, Araip.61K0U, Araip.62KUP, Araip.63YUF, Araip.65VGL, Araip.66UNV, Araip.6D01Y, Araip.6GA5Z, Araip.6GH05,
Araip.6I3DS, Araip.6V0DN, Araip.70CJ3, Araip.7560D, Araip.7HW0W, Araip.7L22L, Araip.7L48H, Araip.7M0R5, Araip.7Q1HT, Araip.7S93G, Araip.83S01, Araip.857NG, Araip.87NLG, Araip.8N8PB, Araip.977B6, Araip.97X20, Araip.999M1, Araip.9DY1K, Araip.9E4VV, Araip.9ED7C, Araip.9NQ1F, Araip.9V28V, Araip.A0EC7, Araip.A1E81, Araip.A1EXH,
Araip.A1X3R, Araip.A24MN, Araip.A5NA6, Araip.A6LQQ, Araip.A830F, Araip.A9IDM, Araip.AAD6P, Araip.AY3AN, Araip.B6F41, Araip.B71R1, Araip.B7WJJ, Araip.BD894, Araip.CXB00, Araip.D1T4J, Araip.D405G, Araip.DF76F, Araip.DIQ3Q, Araip.DJ80M, Araip.DU0K6, Araip.E00UL, Araip.EDG2M, Araip.EN4P4, Araip.EZ4VM, Araip.F15Z7, Araip.F2FA8,
Araip.F7QW1, Araip.FDW39, Araip.G0TCZ, Araip.G7EBE, Araip.GV0WJ, Araip.GX9NA, Araip.H0ERG, Araip.H1N2A, Araip.H7334, Araip.HD6HE, Araip.HKY3P, Araip.I2LV6, Araip.I60S5, Araip.I6524, Araip.I9S33, Araip.IP2TA, Araip.IP8SP, Araip.J36T9, Araip.J5VP6, Araip.J82ZK, Araip.J9PHZ, Araip.JA8ZD, Araip.K4JJT, Araip.K6UL1, Araip.KI7QB,
Araip.KTS14, Araip.L00JC, Araip.L34XC, Araip.L799T, Araip.LXA2N, Araip.M42LB, Araip.MGX9U, Araip.MGZ7D, Araip.MP6Y6, Araip.NI56F, Araip.NM07X, Araip.P31AE, Araip.P5VIS, Araip.P91HW, Araip.PM5UM, Araip.PT0VL, Araip.Q0PLP, Araip.Q0RIX, Araip.Q4NCY, Araip.Q5LTK, Araip.Q7JFC, Araip.Q9BA1, Araip.QFI9Z, Araip.QP8YP, Araip.QS8ER,
Araip.QW7N2, Araip.QWX6D, Araip.QZ4E9, Araip.R1PJ9, Araip.R3JIW, Araip.R3Q1P, Araip.R4E0D, Araip.RF504, Araip.RPB7A, Araip.S5C1H, Araip.S60EP, Araip.SAK34, Araip.SJ1NN, Araip.SK7Q2, Araip.SPI9N, Araip.SR57X, Araip.SU3H2, Araip.SY5KV, Araip.T2VSF, Araip.U5DC6, Araip.U5I4Z, Araip.U6JBH, Araip.UH1HL, Araip.UML46, Araip.UNE6U,
Araip.UV7J1, Araip.VFY46, Araip.VH4R2, Araip.VS416, Araip.VS41S, Araip.VY42Y, Araip.W7ZUF, Araip.WE8AY, Araip.WHY9J, Araip.XI4UQ, Araip.Y0KXG, Araip.Y32T1, Araip.Y4MGS, Araip.YF5UN, Araip.YJ8PR, Araip.YM0NV, Araip.YV317, Araip.Z30YB, Araip.Z53WS, Araip.Z587W, Araip.Z61A6, Araip.ZIH00, Araip.ZN4DN, Araip.ZPK8F

Regulon: Araip.LI4LD targets
